Organism: Mus musculus
Source: Rat Genome Database disease ontology annotations
Evidence codes: ISO sequence orthology

Genes annotated directly (1):
- Atp1a2 (ATPase, Na+/K+ transporting, alpha 2 polypeptide): ISO from OMIM; ISO from ClinVar PMID:15159495

Disease: FETAL AKINESIA, RESPIRATORY INSUFFICIENCY, MICROCEPHALY, POLYMICROGYRIA, AND DYSMORPHIC FACIES
This is an autosomal recessive syndrome characterized by hypotonia in utero resulting in fetal akinesia with generalized joint contractures and arthrogryposis at birth. Affected newborns have severe respiratory insufficiency and significant dysmorphic facial features.
Identifier: DOID:9001804
Synonyms: FARIMPD
Parent terms: is a polymicrogyria; is a microcephaly; is a respiratory failure; is a movement disease; is a Facies
